A KEGG organism pathway
Organism: Megasphaera stantonii (Prokaryotes > Bacteria > other Bacillota > Megasphaera)
Genes are placed on KEGG's reference pathway by orthology. The organism may not use every step.

Reactions:
Acetyl-CoA => Acetoacetyl-CoA. 2 Acetyl-CoA <=> CoA + Acetoacetyl-CoA (R00238, EC 2.3.1.9). Catalysed by acetyl-CoA C-acetyltransferase: DKB62_10320, DKB62_10335.
(R)-3-Hydroxybutanoyl-CoA => Crotonoyl-CoA. (R)-3-Hydroxybutanoyl-CoA <=> Crotonoyl-CoA + H2O (R03027, EC 4.2.1.55). Catalysed by 3-hydroxybutyryl-CoA dehydratase: DKB62_02810, DKB62_04045, DKB62_04060, DKB62_07640.
2-Phosphoglycolate => Glycolate. 2-Phosphoglycolate + H2O <=> Glycolate + Orthophosphate (R01334, EC 3.1.3.18). Catalysed by phosphoglycolate phosphatase: DKB62_02530, DKB62_04755, DKB62_02995, DKB62_10660.
Glycolate + Oxygen <=> Glyoxylate + Hydrogen peroxide (R00475, EC 1.1.3.15). Catalysed by glycolate dehydrogenase FAD-linked subunit: DKB62_09715, DKB62_04960, DKB62_05960.
Acetyl-CoA + Oxaloacetate <=> Citrate. Citrate + CoA <=> Acetyl-CoA + H2O + Oxaloacetate (R00351, EC 2.3.3.1). Catalysed by citrate synthase: DKB62_06590.
Citrate <=> cis-Aconitate. Citrate <=> cis-Aconitate + H2O (R01325, EC 4.2.1.3). Catalysed by aconitate hydratase: DKB62_06585.
cis-Aconitate <=> Isocitrate. Isocitrate <=> cis-Aconitate + H2O (R01900, EC 4.2.1.3). Catalysed by aconitate hydratase: DKB62_06585.
Glycolate => Glyoxylate. Glycolate + Acceptor <=> Glyoxylate + Reduced acceptor (R00476, EC 1.1.99.14). Catalysed by glycolate dehydrogenase FAD-linked subunit: DKB62_09715, DKB62_04960, DKB62_05960.
L-Glutamate => L-Glutamine. ATP + L-Glutamate + Ammonia <=> ADP + Orthophosphate + L-Glutamine (R00253, EC 6.3.1.2). Catalysed by glutamine synthetase: DKB62_01850.
4-Hydroxy-2-oxoglutarate <=> Pyruvate + Glyoxylate (R00470, EC 4.1.3.42). Catalysed by 2-dehydro-3-deoxyphosphogluconate aldolase / (4S)-4-hydroxy-2-oxoglutarate aldolase: DKB62_08115.

Name of this pathway: Glyoxylate and dicarboxylate metabolism - Megasphaera stantonii
KEGG pathway meg00630
Class: Metabolism > Carbohydrate metabolism
